Glyoxylate cycle in Amycolatopsis japonica

Class: Carbohydrate metabolism. Proteins placed by automatic annotation (unreviewed entries).

Sub-pathway: (S)-malate from isocitrate
Step 2 of 2: malate synthase (EC 2.3.3.9). Genes: aceB1 (AJAP_08030, A0A075UQ56), aceB2 (AJAP_09610, A0A075UX78)
  glyoxylate + acetyl-CoA + H2O = (S)-malate + CoA + H(+) [RHEA:18181]
